Organism: Rozella allomycis CSF55. Proteins placed by automatic annotation (unreviewed entries).

Sub-pathway: acetoacetate from (S)-3-hydroxy-3-methylglutaryl-CoA
Step 1 of 1: hydroxymethylglutaryl-CoA lyase (EC 4.1.3.4). Genes: O9G_000107 (A0A075AT10)
  (3S)-3-hydroxy-3-methylglutaryl-CoA = acetoacetate + acetyl-CoA [RHEA:24404]

Pathway: (S)-3-hydroxy-3-methylglutaryl-CoA degradation (metabolic intermediate metabolism) in Rozella allomycis CSF55.
